# Fatty acid biosynthesis - Lachancea thermotolerans
KEGG pathway lth00061
Organism: Lachancea thermotolerans (Eukaryotes > Fungi > Ascomycetes > Saccharomycetes)
Genes are placed on KEGG's reference pathway by orthology. The organism may not use every step.
Class: Metabolism > Lipid metabolism

Fatty acid biosynthesis, elongation (module M00083, complete in this genome):
(1) Acetyl-[acyl-carrier protein] + Malonyl-[acyl-carrier protein] => Acetoacetyl-[acp]. Acetyl-[acyl-carrier protein] + Malonyl-[acyl-carrier protein] <=> Acetoacetyl-[acp] + CO2 + Acyl-carrier protein (R04355, EC 2.3.1.179, 2.3.1.86). Catalysed by fatty acid synthase subunit alpha, fungi type: KLTH0G09526g, KLTH0H03190g; 3-oxoacyl-[acyl-carrier-protein] synthase II: KLTH0A04334g.
(2) Acetoacetyl-[acp] <=> (3R)-3-Hydroxybutanoyl-[acyl-carrier protein]. (3R)-3-Hydroxybutanoyl-[acyl-carrier protein] + NADP+ <=> Acetoacetyl-[acp] + NADPH + H+ (R04533, EC 1.1.1.100, 2.3.1.86). Catalysed by 3-oxoacyl-[acyl-carrier protein] reductase: KLTH0D08448g; fatty acid synthase subunit alpha, fungi type: KLTH0G09526g, KLTH0H03190g.
(3) (3R)-3-Hydroxybutanoyl-[acyl-carrier protein] <=> But-2-enoyl-[acyl-carrier protein]. (3R)-3-Hydroxybutanoyl-[acyl-carrier protein] <=> But-2-enoyl-[acyl-carrier protein] + H2O (R04428, EC 2.3.1.86, 4.2.1.-). Catalysed by fatty acid synthase subunit beta, fungi type: KLTH0D15070g; 3-hydroxyacyl-thioester dehydratase, fungi type: KLTH0H14608g.
(4) But-2-enoyl-[acyl-carrier protein] <=> Butyryl-[acp]. Butyryl-[acp] + NADP+ <=> But-2-enoyl-[acyl-carrier protein] + NADPH + H+ (R04430, EC 2.3.1.86, 1.3.1.-). Catalysed by fatty acid synthase subunit beta, fungi type: KLTH0D15070g; mitochondrial enoyl-[acyl-carrier protein] reductase / trans-2-enoyl-CoA reductase: KLTH0C09020g.
(5) Butyryl-[acp] + Malonyl-[acyl-carrier protein] => 3-Oxohexanoyl-[acp]. Butyryl-[acp] + Malonyl-[acyl-carrier protein] <=> 3-Oxohexanoyl-[acp] + CO2 + Acyl-carrier protein (R04952, EC 2.3.1.179, 2.3.1.86). Catalysed by fatty acid synthase subunit alpha, fungi type: KLTH0G09526g, KLTH0H03190g; 3-oxoacyl-[acyl-carrier-protein] synthase II: KLTH0A04334g.
(6) 3-Oxohexanoyl-[acp] <=> (3R)-3-Hydroxyhexanoyl-[acyl-carrier protein]. (3R)-3-Hydroxyhexanoyl-[acyl-carrier protein] + NADP+ <=> 3-Oxohexanoyl-[acp] + NADPH + H+ (R04953, EC 1.1.1.100, 2.3.1.86). Catalysed by 3-oxoacyl-[acyl-carrier protein] reductase: KLTH0D08448g; fatty acid synthase subunit alpha, fungi type: KLTH0G09526g, KLTH0H03190g.
(7) (3R)-3-Hydroxyhexanoyl-[acyl-carrier protein] <=> trans-Hex-2-enoyl-[acp]. (3R)-3-Hydroxyhexanoyl-[acyl-carrier protein] <=> trans-Hex-2-enoyl-[acp] + H2O (R04954, EC 2.3.1.86, 4.2.1.-). Catalysed by fatty acid synthase subunit beta, fungi type: KLTH0D15070g; 3-hydroxyacyl-thioester dehydratase, fungi type: KLTH0H14608g.
(8) trans-Hex-2-enoyl-[acp] <=> Hexanoyl-[acp]. Hexanoyl-[acp] + NADP+ <=> trans-Hex-2-enoyl-[acp] + NADPH + H+ (R04956, EC 2.3.1.86, 1.3.1.-). Catalysed by fatty acid synthase subunit beta, fungi type: KLTH0D15070g; mitochondrial enoyl-[acyl-carrier protein] reductase / trans-2-enoyl-CoA reductase: KLTH0C09020g.
(9) Hexanoyl-[acp] + Malonyl-[acyl-carrier protein] => 3-Oxooctanoyl-[acp]. Hexanoyl-[acp] + Malonyl-[acyl-carrier protein] <=> 3-Oxooctanoyl-[acp] + CO2 + Acyl-carrier protein (R04957, EC 2.3.1.179, 2.3.1.86). Catalysed by fatty acid synthase subunit alpha, fungi type: KLTH0G09526g, KLTH0H03190g; 3-oxoacyl-[acyl-carrier-protein] synthase II: KLTH0A04334g.
(10) 3-Oxooctanoyl-[acp] <=> (3R)-3-Hydroxyoctanoyl-[acyl-carrier protein]. (3R)-3-Hydroxyoctanoyl-[acyl-carrier protein] + NADP+ <=> 3-Oxooctanoyl-[acp] + NADPH + H+ (R04536, EC 1.1.1.100, 2.3.1.86). Catalysed by 3-oxoacyl-[acyl-carrier protein] reductase: KLTH0D08448g; fatty acid synthase subunit alpha, fungi type: KLTH0G09526g, KLTH0H03190g.
(11) (3R)-3-Hydroxyoctanoyl-[acyl-carrier protein] <=> trans-Oct-2-enoyl-[acp]. (3R)-3-Hydroxyoctanoyl-[acyl-carrier protein] <=> trans-Oct-2-enoyl-[acp] + H2O (R04537, EC 2.3.1.86, 4.2.1.-). Catalysed by fatty acid synthase subunit beta, fungi type: KLTH0D15070g; 3-hydroxyacyl-thioester dehydratase, fungi type: KLTH0H14608g.
(12) trans-Oct-2-enoyl-[acp] <=> Octanoyl-[acp]. Octanoyl-[acp] + NADP+ <=> trans-Oct-2-enoyl-[acp] + NADPH + H+ (R04959, EC 2.3.1.86, 1.3.1.-). Catalysed by fatty acid synthase subunit beta, fungi type: KLTH0D15070g; mitochondrial enoyl-[acyl-carrier protein] reductase / trans-2-enoyl-CoA reductase: KLTH0C09020g.
(13) Octanoyl-[acp] + Malonyl-[acyl-carrier protein] => 3-Oxodecanoyl-[acp]. Octanoyl-[acp] + Malonyl-[acyl-carrier protein] <=> 3-Oxodecanoyl-[acp] + CO2 + Acyl-carrier protein (R04960, EC 2.3.1.179, 2.3.1.86). Catalysed by fatty acid synthase subunit alpha, fungi type: KLTH0G09526g, KLTH0H03190g; 3-oxoacyl-[acyl-carrier-protein] synthase II: KLTH0A04334g.
(14) 3-Oxodecanoyl-[acp] <=> (3R)-3-Hydroxydecanoyl-[acyl-carrier protein]. (3R)-3-Hydroxydecanoyl-[acyl-carrier protein] + NADP+ <=> 3-Oxodecanoyl-[acp] + NADPH (R04534, EC 1.1.1.100, 2.3.1.86). Catalysed by 3-oxoacyl-[acyl-carrier protein] reductase: KLTH0D08448g; fatty acid synthase subunit alpha, fungi type: KLTH0G09526g, KLTH0H03190g.
(15) (3R)-3-Hydroxydecanoyl-[acyl-carrier protein] <=> trans-Dec-2-enoyl-[acp]. (3R)-3-Hydroxydecanoyl-[acyl-carrier protein] <=> trans-Dec-2-enoyl-[acp] + H2O (R04535, EC 2.3.1.86, 4.2.1.-). Catalysed by fatty acid synthase subunit beta, fungi type: KLTH0D15070g; 3-hydroxyacyl-thioester dehydratase, fungi type: KLTH0H14608g.
(16) trans-Dec-2-enoyl-[acp] <=> Decanoyl-[acp]. Decanoyl-[acp] + NADP+ <=> trans-Dec-2-enoyl-[acp] + NADPH + H+ (R04962, EC 2.3.1.86, 1.3.1.-). Catalysed by fatty acid synthase subunit beta, fungi type: KLTH0D15070g; mitochondrial enoyl-[acyl-carrier protein] reductase / trans-2-enoyl-CoA reductase: KLTH0C09020g.
(17) Decanoyl-[acp] + Malonyl-[acyl-carrier protein] => 3-Oxododecanoyl-[acp]. Decanoyl-[acp] + Malonyl-[acyl-carrier protein] <=> 3-Oxododecanoyl-[acp] + CO2 + Acyl-carrier protein (R04963, EC 2.3.1.179, 2.3.1.86). Catalysed by fatty acid synthase subunit alpha, fungi type: KLTH0G09526g, KLTH0H03190g; 3-oxoacyl-[acyl-carrier-protein] synthase II: KLTH0A04334g.
(18) 3-Oxododecanoyl-[acp] <=> (3R)-3-Hydroxydodecanoyl-[acyl-carrier protein]. (3R)-3-Hydroxydodecanoyl-[acyl-carrier protein] + NADP+ <=> 3-Oxododecanoyl-[acp] + NADPH + H+ (R04964, EC 1.1.1.100, 2.3.1.86). Catalysed by 3-oxoacyl-[acyl-carrier protein] reductase: KLTH0D08448g; fatty acid synthase subunit alpha, fungi type: KLTH0G09526g, KLTH0H03190g.
(19) (3R)-3-Hydroxydodecanoyl-[acyl-carrier protein] <=> trans-Dodec-2-enoyl-[acp]. (3R)-3-Hydroxydodecanoyl-[acyl-carrier protein] <=> trans-Dodec-2-enoyl-[acp] + H2O (R04965, EC 2.3.1.86, 4.2.1.-). Catalysed by fatty acid synthase subunit beta, fungi type: KLTH0D15070g; 3-hydroxyacyl-thioester dehydratase, fungi type: KLTH0H14608g.
(20) trans-Dodec-2-enoyl-[acp] <=> Dodecanoyl-[acyl-carrier protein]. Dodecanoyl-[acyl-carrier protein] + NADP+ <=> trans-Dodec-2-enoyl-[acp] + NADPH + H+ (R04725, EC 2.3.1.86, 1.3.1.-). Catalysed by fatty acid synthase subunit beta, fungi type: KLTH0D15070g; mitochondrial enoyl-[acyl-carrier protein] reductase / trans-2-enoyl-CoA reductase: KLTH0C09020g.
(21) Dodecanoyl-[acyl-carrier protein] + Malonyl-[acyl-carrier protein] => 3-Oxotetradecanoyl-[acp]. Dodecanoyl-[acyl-carrier protein] + Malonyl-[acyl-carrier protein] <=> 3-Oxotetradecanoyl-[acp] + CO2 + Acyl-carrier protein (R04726, EC 2.3.1.179, 2.3.1.86). Catalysed by fatty acid synthase subunit alpha, fungi type: KLTH0G09526g, KLTH0H03190g; 3-oxoacyl-[acyl-carrier-protein] synthase II: KLTH0A04334g.
(22) 3-Oxotetradecanoyl-[acp] <=> (3R)-3-Hydroxytetradecanoyl-[acyl-carrier protein]. (3R)-3-Hydroxytetradecanoyl-[acyl-carrier protein] + NADP+ <=> 3-Oxotetradecanoyl-[acp] + NADPH + H+ (R04566, EC 1.1.1.100, 2.3.1.86). Catalysed by 3-oxoacyl-[acyl-carrier protein] reductase: KLTH0D08448g; fatty acid synthase subunit alpha, fungi type: KLTH0G09526g, KLTH0H03190g.
(23) (3R)-3-Hydroxytetradecanoyl-[acyl-carrier protein] <=> trans-Tetradec-2-enoyl-[acp]. (3R)-3-Hydroxytetradecanoyl-[acyl-carrier protein] <=> trans-Tetradec-2-enoyl-[acp] + H2O (R04568, EC 2.3.1.86, 4.2.1.-). Catalysed by fatty acid synthase subunit beta, fungi type: KLTH0D15070g; 3-hydroxyacyl-thioester dehydratase, fungi type: KLTH0H14608g.
(24) trans-Tetradec-2-enoyl-[acp] <=> Tetradecanoyl-[acp]. Tetradecanoyl-[acp] + NADP+ <=> trans-Tetradec-2-enoyl-[acp] + NADPH + H+ (R04967, EC 2.3.1.86, 1.3.1.-). Catalysed by fatty acid synthase subunit beta, fungi type: KLTH0D15070g; mitochondrial enoyl-[acyl-carrier protein] reductase / trans-2-enoyl-CoA reductase: KLTH0C09020g.
(25) Tetradecanoyl-[acp] + Malonyl-[acyl-carrier protein] => 3-Oxohexadecanoyl-[acp]. Tetradecanoyl-[acp] + Malonyl-[acyl-carrier protein] <=> 3-Oxohexadecanoyl-[acp] + CO2 + Acyl-carrier protein (R04968, EC 2.3.1.179, 2.3.1.86). Catalysed by fatty acid synthase subunit alpha, fungi type: KLTH0G09526g, KLTH0H03190g; 3-oxoacyl-[acyl-carrier-protein] synthase II: KLTH0A04334g.
(26) 3-Oxohexadecanoyl-[acp] <=> (3R)-3-Hydroxypalmitoyl-[acyl-carrier protein]. (3R)-3-Hydroxypalmitoyl-[acyl-carrier protein] + NADP+ <=> 3-Oxohexadecanoyl-[acp] + NADPH + H+ (R04543, EC 1.1.1.100, 2.3.1.86). Catalysed by 3-oxoacyl-[acyl-carrier protein] reductase: KLTH0D08448g; fatty acid synthase subunit alpha, fungi type: KLTH0G09526g, KLTH0H03190g.
(27) (3R)-3-Hydroxypalmitoyl-[acyl-carrier protein] <=> trans-Hexadec-2-enoyl-[acp]. (3R)-3-Hydroxypalmitoyl-[acyl-carrier protein] <=> trans-Hexadec-2-enoyl-[acp] + H2O (R04544, EC 2.3.1.86, 4.2.1.-). Catalysed by fatty acid synthase subunit beta, fungi type: KLTH0D15070g; 3-hydroxyacyl-thioester dehydratase, fungi type: KLTH0H14608g.
(28) trans-Hexadec-2-enoyl-[acp] <=> Hexadecanoyl-[acp]. Hexadecanoyl-[acp] + NADP+ <=> trans-Hexadec-2-enoyl-[acp] + NADPH + H+ (R04970, EC 2.3.1.86, 1.3.1.-). Catalysed by fatty acid synthase subunit beta, fungi type: KLTH0D15070g; mitochondrial enoyl-[acyl-carrier protein] reductase / trans-2-enoyl-CoA reductase: KLTH0C09020g.

Fatty acid biosynthesis, initiation (module M00082, complete in this genome):
(1) Acetyl-CoA <=> Malonyl-CoA. ATP + Acetyl-CoA + HCO3- <=> ADP + Orthophosphate + Malonyl-CoA (R00742, EC 6.4.1.2). Catalysed by acetyl-CoA carboxylase / biotin carboxylase 1: KLTH0A06050g.
(2) Malonyl-CoA => Malonyl-[acyl-carrier protein]. Malonyl-CoA + Acyl-carrier protein <=> CoA + Malonyl-[acyl-carrier protein] (R01626, EC 2.3.1.39, 2.3.1.86). Catalysed by [acyl-carrier-protein] S-malonyltransferase: KLTH0D10450g; fatty acid synthase subunit beta, fungi type: KLTH0D15070g.
(3) From the substrate of step 1: Acetyl-CoA => Acetyl-[acyl-carrier protein]. Acetyl-CoA + Acyl-carrier protein <=> CoA + Acetyl-[acyl-carrier protein] (R01624, EC 2.3.1.86). Catalysed by fatty acid synthase subunit beta, fungi type: KLTH0D15070g.
(4) Acetyl-[acyl-carrier protein] + Malonyl-[acyl-carrier protein] => Acetoacetyl-[acp]. Reaction R04355 (KLTH0G09526g, KLTH0H03190g, KLTH0A04334g), as in step 1 of module M00083.

Further reactions:
  Hexadecanoic acid => Palmitoyl-CoA. ATP + Hexadecanoic acid + CoA <=> AMP + Palmitoyl-CoA + Diphosphate (R01280, EC 6.2.1.3). Catalysed by long-chain-fatty-acid---CoA ligase: KLTH0E13926g, KLTH0F13838g.
  Acyl-[acyl-carrier protein] + Malonyl-[acyl-carrier protein] => 3-Oxoacyl-[acyl-carrier protein]. Acyl-[acyl-carrier protein] + Malonyl-[acyl-carrier protein] <=> 3-Oxoacyl-[acyl-carrier protein] + CO2 + Acyl-carrier protein (R02768, EC 2.3.1.179). Catalysed by 3-oxoacyl-[acyl-carrier-protein] synthase II: KLTH0A04334g.
  3-Oxoacyl-[acyl-carrier protein] <=> (3R)-3-Hydroxyacyl-[acyl-carrier protein]. (3R)-3-Hydroxyacyl-[acyl-carrier protein] + NADP+ <=> 3-Oxoacyl-[acyl-carrier protein] + NADPH + H+ (R02767, EC 1.1.1.100). Catalysed by 3-oxoacyl-[acyl-carrier protein] reductase: KLTH0D08448g.
  (3R)-3-Hydroxyacyl-[acyl-carrier protein] <=> trans-2,3-Dehydroacyl-[acyl-carrier protein]. (3R)-3-Hydroxyacyl-[acyl-carrier protein] <=> trans-2,3-Dehydroacyl-[acyl-carrier protein] + H2O (R10208, EC 4.2.1.-). Catalysed by 3-hydroxyacyl-thioester dehydratase, fungi type: KLTH0H14608g.
  trans-2,3-Dehydroacyl-[acyl-carrier protein] <=> Acyl-[acyl-carrier protein]. Acyl-[acyl-carrier protein] + NADP+ <=> trans-2,3-Dehydroacyl-[acyl-carrier protein] + NADPH + H+ (R01404, EC 1.3.1.-). Catalysed by fatty acid synthase subunit beta, fungi type: KLTH0D15070g; mitochondrial enoyl-[acyl-carrier protein] reductase / trans-2-enoyl-CoA reductase: KLTH0C09020g.
  Hexadecanoyl-[acp] + Malonyl-[acyl-carrier protein] => 3-Oxostearoyl-[acp]. Hexadecanoyl-[acp] + Malonyl-[acyl-carrier protein] <=> 3-Oxostearoyl-[acp] + Acyl-carrier protein + CO2 (R07762, EC 2.3.1.179). Catalysed by 3-oxoacyl-[acyl-carrier-protein] synthase II: KLTH0A04334g.
  3-Oxostearoyl-[acp] <=> (3R)-3-Hydroxyoctadecanoyl-[acyl-carrier protein]. 3-Oxostearoyl-[acp] + NADPH + H+ <=> (3R)-3-Hydroxyoctadecanoyl-[acyl-carrier protein] + NADP+ (R07763, EC 1.1.1.100). Catalysed by 3-oxoacyl-[acyl-carrier protein] reductase: KLTH0D08448g.
  Hexadecanoyl-[acp] => Palmitoyl-CoA. Hexadecanoyl-[acp] + CoA <=> Palmitoyl-CoA + Acyl-carrier protein (R10700, EC 2.3.1.86). Catalysed by fatty acid synthase subunit beta, fungi type: KLTH0D15070g.
  Long-chain fatty acid => Long-chain acyl-CoA. ATP + Long-chain fatty acid + CoA <=> AMP + Diphosphate + Long-chain acyl-CoA (R00390, EC 6.2.1.3). Catalysed by long-chain-fatty-acid---CoA ligase: KLTH0E13926g, KLTH0F13838g.
  Malonyl-CoA + Acetyl-CoA => Long-chain acyl-CoA. Acetyl-CoA + n Malonyl-CoA + 2n NADPH + 4n H+ <=> Long-chain acyl-CoA + n CoA + n CO2 + 2n NADP+ + n H2O (R05190, EC 2.3.1.86). Catalysed by fatty acid synthase subunit alpha, fungi type: KLTH0G09526g, KLTH0H03190g; fatty acid synthase subunit beta, fungi type: KLTH0D15070g.

Other genes on the map:
  KLTH0D15554g: acyl carrier protein [K03955]

Modules complete in this genome:
  beta-Oxidation, acyl-CoA synthesis (M00086)
  Fatty acid biosynthesis, initiation (M00082)
  Fatty acid biosynthesis, elongation (M00083)
  Fatty acid biosynthesis in mitochondria, fungi (M00874)
